L-isoleucine biosynthesis in Candidatus Methanobinarius endosymbioticus

Class: Amino-acid biosynthesis. Proteins placed by automatic annotation (unreviewed entries).

Sub-pathway: 2-oxobutanoate from pyruvate
Step 1 of 3: (R)-citramalate synthase (EC 2.3.3.21). Genes: cimA (ALNOE001_19520, A0A366MA31)
  pyruvate + acetyl-CoA + H2O = (3R)-citramalate + CoA + H(+) [RHEA:19045]

Sub-pathway: L-isoleucine from 2-oxobutanoate
Step 1 of 4: acetolactate synthase (EC 2.2.1.6). Genes: iolD_1 (ALNOE001_05990, A0A366MCG6), ALNOE001_06000 (A0A366MEP6)
  2 pyruvate + H(+) = (2S)-2-acetolactate + CO2 [RHEA:25249]
Step 3 of 4: dihydroxy-acid dehydratase (EC 4.2.1.9). Genes: ilvD (ALNOE001_05940, A0A366MCF7)
  (2R,3R)-2,3-dihydroxy-3-methylpentanoate = (S)-3-methyl-2-oxopentanoate + H2O [RHEA:27694]
  (2R)-2,3-dihydroxy-3-methylbutanoate = 3-methyl-2-oxobutanoate + H2O [RHEA:24809]
Step 4 of 4: branched-chain-amino-acid transaminase (EC 2.6.1.42). Genes: ilvE (ALNOE001_16900, A0A366MAV1)
  L-valine + 2-oxoglutarate = 3-methyl-2-oxobutanoate + L-glutamate [RHEA:24813]
  L-leucine + 2-oxoglutarate = 4-methyl-2-oxopentanoate + L-glutamate [RHEA:18321]
  L-isoleucine + 2-oxoglutarate = (S)-3-methyl-2-oxopentanoate + L-glutamate [RHEA:24801]
